Organism: Grimontia celer. Proteins placed by automatic annotation (unreviewed entries).

Sub-pathway: phenylpyruvate from prephenate
Step 1 of 1: prephenate dehydratase (EC 4.2.1.51); chorismate mutase (EC 5.4.99.5). Genes: pheA (GCE9029_04059, A0A128FAM8)
  prephenate + H(+) = 3-phenylpyruvate + CO2 + H2O [RHEA:21648]
  chorismate = prephenate [RHEA:13897]

Pathway: L-phenylalanine biosynthesis (amino-acid biosynthesis) in Grimontia celer.
